Organism: Acidovorax soli. Proteins placed by automatic annotation (unreviewed entries).

Member: 6-carboxytetrahydropterin synthase (EC 4.1.2.50). Genes: SAMN05421875_102118 (A0A1H3W7Q5), HNP48_005384 (A0A7X0PIN6)
  7,8-dihydroneopterin 3'-triphosphate + H2O = 6-carboxy-5,6,7,8-tetrahydropterin + triphosphate + acetaldehyde + 2 H(+) [RHEA:27966]
Member: 7-carboxy-7-deazaguanine synthase (EC 4.3.99.3). Genes: queE (SAMN05421875_102117, A0A1H3W7Q0), queE (HNP48_005385, A0A7X0PJD9)
  6-carboxy-5,6,7,8-tetrahydropterin + H(+) = 7-carboxy-7-carbaguanine + NH4(+) [RHEA:27974]
Member: 7-cyano-7-deazaguanine synthase (EC 6.3.4.20). Genes: queC (SAMN05421875_104133, A0A1H3XU68), queC (HNP48_000280, A0A7X0P9S1)
  7-carboxy-7-carbaguanine + NH4(+) + 2 ATP = 7-cyano-7-carbaguanine + 2 AMP + 2 diphosphate + 2 H(+) [RHEA:27982]

Pathway: 7-cyano-7-deazaguanine biosynthesis (purine metabolism) in Acidovorax soli.
